One subsystem of 9646 (GEMsforTrophicLevels), a genome-scale metabolic model of Ailuropoda melanoleuca: 15 reactions and 24 genes.

- UDP-galactose <=> UDP-glucose in the cytosol. HMR_4128 (EC 5.1.3.2), encoded by GALE. PMID 191453, 845161.
- ATP + galactose => ADP + alpha-D-galactose-1-phosphate + H+ in the cytosol. HMR_4130 (EC 2.7.1.6), encoded by GALK2 or GALK1.
- H2O + sucrose => fructose + glucose in the extracellular. HMR_4303 (EC 3.2.1.10, 3.2.1.20, 3.2.1.48), encoded by SI or MGAM or GAA or GANC. PMID 12055199.
- 3-keto-beta-D-galactose + glucose <=> 3-ketolactose + H2O in the extracellular. HMR_4832 (EC 3.2.1.23), encoded by GLB1L and LCT and GLB1. PMID 3109378.
- lactose + NAD+ <=> 3-ketolactose + H+ + NADH in the extracellular. Lactose: (Acceptor) 3-Oxidoreductase (EC 1.1.99.13), no gene assigned.
- ATP + galactose => ADP + galactose-1-phosphate + H+ in the cytosol. HMR_4414 (EC 2.7.1.6), encoded by FAM227B or GALK2 or GALK1. PMID 8908517.
- H2O + lactose => galactose + glucose in the extracellular. HMR_4415 (EC 3.2.1.23, 3.2.1.108), encoded by GLB1L and LCT and GLB1. PMID 6786877.
- galactosylglycerol + H2O => galactose + glycerol in the extracellular. HMR_4416 (EC 3.2.1.22, 3.2.1.23), encoded by GLA or RPL36A or GLB1. PMID 3569296.
- glucose + UDP-galactose => H+ + lactose + UDP in the Golgi apparatus. HMR_7674 (EC 2.4.1.22), encoded by B4GALT2 or LALBA or B4GALT1.
- H2O + lactose => galactose + glucose in the lysosome. HMR_8764 (EC 3.2.1.108), encoded by LCT.
- galactose + H+ + NADPH <=> galactitol + NADP+ in the cytosol. HMR_8766 (EC 1.1.1.21), encoded by AKR1B1.
- D-Tagatose 1-Phosphate <=> DHAP + glyceraldehyde in the cytosol. D-Tagatose 1-Phosphate D-Glyceraldehyde-3-Phosphate-Lyase (EC 4.1.2.13), encoded by ALDOB. PMID 2996495, 6284103, 6298387.
- D-tagatose-6-phosphate <=> DHAP + glyceraldehyde in the cytosol. Fructose-Bisphosphate Aldolase (EC 4.1.2.13), encoded by ALDOB or ALDOC or ENSAMEG00000027119.
- CDP + H+ + tagatose-1,6-bisphosphate <=> CTP + D-tagatose-6-phosphate in the cytosol. HMR_4774 (EC 2.7.1.11), encoded by PFKP or PFKL or PFKM or ENSAMEG00000030330. PMID 131802, 1810251, 193556, 2987258, 6091737.
- D-tagatose-6-phosphate + ITP <=> H+ + IDP + tagatose-1,6-bisphosphate in the cytosol. HMR_4775 (EC 2.7.1.11), encoded by PFKP or PFKL or PFKM or ENSAMEG00000030330. PMID 131802, 1810251.

Genes: GALE, GALK2, GALK1, SI, MGAM, GAA, GANC, FAM227B, GLB1L, LCT, GLB1, GLA, RPL36A, PFKP, PFKL, PFKM, ENSAMEG00000030330, B4GALT2, LALBA, B4GALT1, ALDOB, ALDOC, ENSAMEG00000027119, AKR1B1

Subsystem: Galactose metabolism